# Motor proteins - Heterobasidion irregulare
KEGG pathway hir04814
Organism: Heterobasidion irregulare (Eukaryotes > Fungi > Basidiomycetes > Agaricomycetes)
The steps and any description are KEGG's general ones. This genome's genes are matched to them by orthology.
Only part of this genome's gene assignments is listed here.
Class: Cellular Processes > Cell motility

Genes:
* aTub3 (HETIRDRAFT_146577): alpha 3 tubulin [K07374]
* atub2 (HETIRDRAFT_146580): alpha tubulin 2 [K07374]
* aTub1 (HETIRDRAFT_62388): alpha tubulin 1 [K07374]
* HETIRDRAFT_411958: hypothetical protein [K07375]
* HETIRDRAFT_439483: hypothetical protein [K07375]
* HETIRDRAFT_423094: hypothetical protein [K10352]
* act1.2 (HETIRDRAFT_147003): actin, other eukaryote [K10355]
* act1.1 (HETIRDRAFT_408649): actin, other eukaryote [K10355]
* HETIRDRAFT_30953: hypothetical protein [K10356]
* HETIRDRAFT_432280: hypothetical protein [K10357]
* HETIRDRAFT_384237: hypothetical protein [K10364]
* HETIRDRAFT_148568: hypothetical protein [K10365]
* HETIRDRAFT_150132: hypothetical protein [K10389]
* HETIRDRAFT_471118: hypothetical protein [K10396; EC 5.6.1.3]
* HETIRDRAFT_471113: hypothetical protein [K10398]
* HETIRDRAFT_235489: hypothetical protein [K10401]
* HETIRDRAFT_157483: hypothetical protein [K10403]
* HETIRDRAFT_324014: hypothetical protein [K10405; EC 5.6.1.4]
* DNAI1 (HETIRDRAFT_172664): dynein cytoplasmic 1 intermediate chain [K10415]
* HETIRDRAFT_443897: hypothetical protein [K10416]
* HETIRDRAFT_331949: hypothetical protein [K10427]
* HETIRDRAFT_306800: hypothetical protein [K10428]
* HETIRDRAFT_235818: hypothetical protein [K11498]
* HETIRDRAFT_306565: hypothetical protein [K12757]
* HETIRDRAFT_406946: hypothetical protein [K16575]
* HETIRDRAFT_157337: hypothetical protein [K17945]
* HETIRDRAFT_478173: hypothetical protein [K17945]
